GMP biosynthesis via salvage pathway in Vagococcus entomophilus

Class: Purine metabolism. Proteins placed by automatic annotation (unreviewed entries).

Sub-pathway: GMP from guanine
Step 1 of 1: hypoxanthine phosphoribosyltransferase (EC 2.4.2.8). Genes: CBF30_10460 (A0A430AEZ5)
  GMP + diphosphate = guanine + 5-phospho-alpha-D-ribose 1-diphosphate [RHEA:25424]
  IMP + diphosphate = hypoxanthine + 5-phospho-alpha-D-ribose 1-diphosphate [RHEA:17973]
